Organism: Daucus carota
Source: MapMan bin assignment (PLAZA 5.0)

Genes assigned to this bin (4):
DCAR_021682, DCAR_001390, DCAR_011466, DCAR_011468

MapMan bin: Enzyme classification > EC_1 oxidoreductases > EC_1.17 oxidoreductase acting on CH or CH2 group
Identifier: 50.1.16
Parent bin: Enzyme classification > EC_1 oxidoreductases
